Starch and sucrose metabolism - Deinococcus radiophilus
KEGG pathway drd00500
Organism: Deinococcus radiophilus (Prokaryotes > Bacteria > Deinococcota > Deinococcus)
Derived from the reference map by orthology, which does not show that the pathway is active here.
Class: Metabolism > Carbohydrate metabolism

Glycogen biosynthesis, glucose-1P => glycogen/starch (module M00854, complete in this genome)
Step 1: D-Glucose 1-phosphate => UDP-glucose. Reaction R00289. No gene is listed for this step.
Step 2: UDP-glucose => Amylose. Reaction R00292. No gene is listed for this step.
Step 3: From the substrate of step 1: D-Glucose 1-phosphate => ADP-glucose. ATP + D-Glucose 1-phosphate <=> Diphosphate + ADP-glucose (R00948, EC 2.7.7.27). Catalysed by glucose-1-phosphate adenylyltransferase: glgC (LMT64_02815), LMT64_09010.
Step 4: ADP-glucose => Amylose. ADP-glucose + Amylose <=> ADP + Amylose (R02421, EC 2.4.1.21). Catalysed by starch synthase: LMT64_09840.
Step 5: Amylose <=> Starch (R02110, EC 2.4.1.18). Catalysed by 1,4-alpha-glucan branching enzyme: glgB (LMT64_04115).

Trehalose biosynthesis, D-glucose-1P => trehalose (module M00565, partly present)
Step 1: D-Glucose 1-phosphate => ADP-glucose. Reaction R00948 (glgC, LMT64_09010), as in step 3 of module M00854.
Step 2: ADP-glucose => Amylose. Reaction R02421 (LMT64_09840), as in step 4 of module M00854.
Step 3: Amylose => Starch. Reaction R02110 (glgB), as in step 5 of module M00854.
Step 4: Starch => Maltodextrin. Starch + n H2O <=> (n+1) Maltodextrin (R11261, EC 3.2.1.68). Catalysed by isoamylase: glgX (LMT64_02500).
Step 5: Maltodextrin <=> 1-alpha-D-[(1->4)-alpha-D-Glucosyl](n-1)-alpha-D-glucopyranoside (R01824, EC 5.4.99.15). Catalysed by (1->4)-alpha-D-glucan 1-alpha-D-glucosylmutase: treY (LMT64_12530).
Step 6: 1-alpha-D-[(1->4)-alpha-D-Glucosyl](n-1)-alpha-D-glucopyranoside => alpha,alpha-Trehalose. Reaction R11256. No gene is listed for this step.

Glycogen degradation, glycogen => glucose-6P (module M00855, partly present)
Step 1: Starch => D-Glucose 1-phosphate. Starch + Orthophosphate <=> Amylose + D-Glucose 1-phosphate (R02111, EC 2.4.1.1). Catalysed by glycogen phosphorylase: glgP (LMT64_03920); 4-alpha-glucanotransferase: malQ (LMT64_03765).
Step 2: D-Glucose 1-phosphate <=> D-Glucose 6-phosphate (R08639, EC 5.4.2.2). Catalysed by phosphoglucomutase: pgm (LMT64_01650).

Further reactions
* D-Glucose 6-phosphate <=> D-Fructose 6-phosphate (R00771, EC 5.3.1.9). Catalysed by glucose-6-phosphate isomerase: pgi (LMT64_03775).
* Cellobiose => D-Glucose. Cellobiose + H2O <=> 2 D-Glucose (R00306, EC 3.2.1.21). Catalysed by beta-glucosidase: LMT64_11650.
* Cellodextrin => Cellobiose + D-Glucose. Cellodextrin + (n-2) H2O <=> (n-2) D-Glucose + Cellobiose (R02887, EC 3.2.1.21). Catalysed by beta-glucosidase: LMT64_11650.
* Starch => D-Glucose. Starch + H2O <=> D-Glucose + Starch (R01790, EC 3.2.1.3). Catalysed by glucoamylase: LMT64_05220.
* Maltose => D-Glucose + Amylose. Amylose + n D-Glucose <=> n Maltose (R05196, EC 2.4.1.25). Catalysed by 4-alpha-glucanotransferase: malQ.
* Dextrin => D-Glucose. Dextrin + H2O <=> D-Glucose + Dextrin (R01791, EC 3.2.1.3). Catalysed by glucoamylase: LMT64_05220.
* beta-D-Glucoside => D-Glucose. beta-D-Glucoside + H2O <=> D-Glucose + ROH (R03527, EC 3.2.1.21). Catalysed by beta-glucosidase: LMT64_11650.

Modules complete in this genome
* Glycogen biosynthesis, glucose-1P => glycogen/starch (M00854)
